D-Alanine metabolism in unclassified Ruminococcaceae (metagenomic species pangenome msp_0678)
Subsystem of Gut microbiome atlas model msp_0678, a genome-scale metabolic model of unclassified Ruminococcaceae (metagenomic species pangenome msp_0678). It holds 3 reactions.
The model file names no subsystems; reactions are grouped by the subsystem or pathway that their identifiers have in BiGG, VMH, KEGG or MetaCyc, so a group may be only a fragment of its pathway.

- L-Alanine <-> D-Alanine in the cytosol. L-Alanine racemase (EC 5.1.1.1), no gene assigned.
- ATP + 2 D-Alanine -> ADP + Phosphate + H+ + Ala-Ala in the cytosol. D-AlanineD-Alanine ligase (ADP-forming) (EC 6.3.2.4), no gene assigned.
- ATP + D-Alanine + (Ribitol phosphate)n <-> PPi + AMP + O-D-Alanyl-poly(ribitol phosphate) in the cytosol. D-Alanine:poly(ribitol phosphate) ligase (AMP-forming) (EC 6.1.1.13), no gene assigned.